Menaquinone biosynthesis in Solibacillus silvestris StLB046

Genome GCF_000271325.1 (Bacilli); 8 of 12 orthologous groups present.

- MenF, Isochorismate synthase (COG1169; EC 5.4.4.2): SSIL_RS05130 (WP_014822952.1, 400 aa), SSIL_RS06000 (WP_014823056.1, 460 aa)
  chorismate = isochorismate
- MenD, 2-succinyl-5-enolpyruvyl-6-hydroxy-3-cyclohexene-1-carboxylate synthase (COG1165; EC 2.2.1.9): SSIL_RS06005 (WP_014823057.1, 577 aa)
  isochorismate + 2-oxoglutarate + H(+) = 5-enolpyruvoyl-6-hydroxy-2-succinyl-cyclohex-3-ene-1-carboxylate + CO2
- MenH, 2-succinyl-6-hydroxy-2,4-cyclohexadiene-1-carboxylate synthase (COG0596; EC 4.2.99.20): SSIL_RS00475 (WP_014822320.1, 283 aa), SSIL_RS04845 (WP_014822904.1, 282 aa), SSIL_RS06010 (WP_014823058.1, 270 aa), SSIL_RS09490 (WP_014823561.1, 283 aa), SSIL_RS11535 (WP_014823907.1, 244 aa), SSIL_RS11980 (WP_014823983.1, 259 aa), SSIL_RS18795 (WP_014824911.1, 299 aa), SSIL_RS19140 (WP_014824971.1, 285 aa), SSIL_RS19150 (WP_014824973.1, 284 aa)
  5-enolpyruvoyl-6-hydroxy-2-succinyl-cyclohex-3-ene-1-carboxylate = (1R,6R)-6-hydroxy-2-succinyl-cyclohexa-2,4-diene-1-carboxylate + pyruvate
- MenE/FadK, O-succinylbenzoic acid-CoA ligase (COG0318; EC 6.2.1.26): SSIL_RS03205 (WP_014822672.1, 495 aa), SSIL_RS03725 (WP_014822728.1, 537 aa), SSIL_RS03965 (WP_014822757.1, 516 aa), SSIL_RS05015 (WP_014822933.1, 506 aa), SSIL_RS05340 (WP_014822992.1, 503 aa), SSIL_RS06020 (WP_014823060.1, 478 aa), SSIL_RS06775 (WP_008405024.1, 563 aa), SSIL_RS09660 (WP_014823593.1, 515 aa), SSIL_RS13125 (WP_014824179.1, 517 aa), SSIL_RS13605 (WP_014824249.1, 507 aa), SSIL_RS17895 (WP_173364564.1, 537 aa), SSIL_RS18785 (WP_014824909.1, 492 aa)
  2-succinylbenzoate + ATP + CoA = 2-succinylbenzoyl-CoA + AMP + diphosphate
- MenB, 1,4-dihydroxy-2-naphthoyl-CoA synthase (COG0447; EC 4.1.3.36): SSIL_RS06015 (WP_014823059.1, 274 aa)
  2-succinylbenzoyl-CoA + H(+) = 1,4-dihydroxy-2-naphthoyl-CoA + H2O
- FadM, 1,4-dihydroxy-2-naphthoyl-CoA hydrolase (COG0824; EC 3.1.2.28): SSIL_RS06835 (WP_014823165.1, 147 aa), SSIL_RS11420 (WP_014823885.1, 141 aa), SSIL_RS12980 (WP_014824155.1, 134 aa)
  1,4-dihydroxy-2-naphthoyl-CoA + H2O = 1,4-dihydroxy-2-naphthoate + CoA + H(+)
- MenA, 1,4-dihydroxy-2-naphthoate polyprenyltransferase (COG1575; EC 2.5.1.74): SSIL_RS05995 (WP_014823055.1, 305 aa)
  an all-trans-polyprenyl diphosphate + 1,4-dihydroxy-2-naphthoate + H(+) = a 2-demethylmenaquinol + CO2 + diphosphate
- MtnN, Futalosine hydrolase (COG0775; EC 3.2.2.26): SSIL_RS08085 (WP_008407635.1, 230 aa)
  futalosine + H2O = dehypoxanthine futalosine + hypoxanthine
Not found in this genome: MenC (COG1441), MqnA (COG1427), Add (COG1816), MqnD (COG2107)
